Gut microbiome atlas model msp_0638: Drug metabolism - other enzymes
Organism: Enteroscipio rubneri (metagenomic species pangenome msp_0638)
8 reactions.
The model file names no subsystems; reactions are grouped by the subsystem or pathway that their identifiers have in BiGG, VMH, KEGG or MetaCyc, so a group may be only a fragment of its pathway.

reaction | equation | compartment | EC | gene rule | PMID
5-fluorouridine monophosphate:diphosphate | PRPP + 5-FU -> PPi + 5-Fluorouridine monophosphate | cytosol | 2.4.2.10 | - | -
ATP:5-fluorouridine 5'-phosphotransferase | ATP + 5-Fluorouridine <-> ADP + 5-Fluorouridine monophosphate | cytosol | 2.7.1.48 | - | -
6-thioinosine 5'-monophosphate:diphosphate | PRPP + Mercaptopurine <-> PPi + 6-Thioinosine 5'-monophosphate | cytosol | 2.4.2.8 | - | -
6-thioinosine 5'-monophosphate:NAD+ oxidoreductase | H2O + NAD + 6-Thioinosine 5'-monophosphate <-> NADH + H+ + 6-Thioxanthine 5'-monophosphate | cytosol | 1.1.1.205 | - | -
6-methylthiopurine 5'-monophosphate ribonucleotide:diphosphate | PRPP + 6-Methylmercaptopurine -> PPi + 6-Methylthioinosine-5'-monophosphate | cytosol | 2.4.2.8 | - | -
6-thioguanosine monophosphate:diphosphate | PRPP + Thioguanine <-> PPi + 6-Thioguanosine monophosphate | cytosol | 2.4.2.8 | - | -
6-thioxanthine 5'-monophosphate:L-glutamine amido-ligase | PPi + AMP + L-Glutamate + H+ + 6-Thioguanosine monophosphate -> H2O + ATP + L-Glutamine + 6-Thioxanthine 5'-monophosphate | cytosol | 6.3.5.2 | - | -
SN38 glucuronide glucuronosohydrolase | H2O + SN-38G -> Glucuronate + SN-38 | cytosol | 3.2.1.31 | - | -